MapMan bin: Coenzyme metabolism > prenylquinone biosynthesis > solanesyl diphosphate synthase activities
Species: Ceratophyllum demersum
Database: MapMan bin assignment (PLAZA 5.0)
Identifier: 7.8.2
Parent bin: Coenzyme metabolism > prenylquinone biosynthesis
Child terms with annotated genes: Coenzyme metabolism > prenylquinone biosynthesis > solanesyl diphosphate synthase activities > solanesyl diphosphate synthase (SPS1/2) (2); Coenzyme metabolism > prenylquinone biosynthesis > solanesyl diphosphate synthase activities > trans-long-chain prenyl diphosphate synthase (PPPS) (2)

Coenzyme metabolism > prenylquinone biosynthesis > solanesyl diphosphate synthase activities > solanesyl diphosphate synthase (SPS1/2) (2):
CDE09G0513, CDE02G0912

Coenzyme metabolism > prenylquinone biosynthesis > solanesyl diphosphate synthase activities > trans-long-chain prenyl diphosphate synthase (PPPS) (2):
- CDE05G2585
- CDE11G1008
